Organism: Metarhizium rileyi. Proteins placed by automatic annotation (unreviewed entries).

Sub-pathway: (S)-3-hydroxy-3-methylglutaryl-CoA from 3-isovaleryl-CoA
Step 2 of 3: methylcrotonoyl-CoA carboxylase (EC 6.4.1.4). Genes: NOR_01842 (A0A167I2B8)
  3-methylbut-2-enoyl-CoA + hydrogencarbonate + ATP = 3-methyl-(2E)-glutaconyl-CoA + ADP + phosphate + H(+) [RHEA:13589]

Pathway: L-leucine degradation (amino-acid degradation) in Metarhizium rileyi.
